Polypeptide chain elongation in Micromonospora inyonensis

Class: Protein biosynthesis. Proteins placed by automatic annotation (unreviewed entries).

Other members. Genes: efp (GA0074694_5471, A0A1C6SJW5)
